Pathway: One carbon pool by folate - Malacoplasma penetrans
KEGG pathway mpe00670
Organism: Malacoplasma penetrans (Prokaryotes > Bacteria > Mycoplasmatota > Malacoplasma)
The steps and any description are KEGG's general ones. This genome's genes are matched to them by orthology.
Class: Metabolism > Metabolism of cofactors and vitamins

C1-unit interconversion, prokaryotes (module M00140, complete in this genome)
Step 1: Tetrahydrofolate <=> 5,10-Methylenetetrahydrofolate. 5,10-Methylenetetrahydrofolate + Glycine + H2O <=> Tetrahydrofolate + L-Serine (R00945, EC 2.1.2.1). Catalysed by glycine hydroxymethyltransferase: MYPE2730.
Step 2: 5,10-Methylenetetrahydrofolate <=> 5,10-Methenyltetrahydrofolate. 5,10-Methylenetetrahydrofolate + NADP+ <=> 5,10-Methenyltetrahydrofolate + NADPH (R01220, EC 1.5.1.5). Catalysed by methylenetetrahydrofolate dehydrogenase (NADP+) / methenyltetrahydrofolate cyclohydrolase: MYPE6880.
Step 3: 5,10-Methenyltetrahydrofolate <=> 10-Formyltetrahydrofolate. 5,10-Methenyltetrahydrofolate + H2O <=> 10-Formyltetrahydrofolate + H+ (R01655, EC 3.5.4.9). Catalysed by methylenetetrahydrofolate dehydrogenase (NADP+) / methenyltetrahydrofolate cyclohydrolase: MYPE6880.
Step 4: 10-Formyltetrahydrofolate <=> Tetrahydrofolate. Tetrahydrofolate + Formate + ATP <=> ADP + Orthophosphate + 10-Formyltetrahydrofolate (R00943, EC 6.3.4.3). Catalysed by formate--tetrahydrofolate ligase: MYPE8690.

Further reactions
  5,10-Methylenetetrahydrofolate <=> Dihydrofolate. dUMP + 5,10-Methylenetetrahydrofolate <=> Dihydrofolate + dTMP (R02101, EC 2.1.1.45). Catalysed by thymidylate synthase: MYPE6870.
  Dihydrofolate <=> Tetrahydrofolate. Tetrahydrofolate + NAD+ <=> Dihydrofolate + NADH + H+ (R00936, EC 1.5.1.3). Catalysed by dihydrofolate reductase: MYPE6860.
  Dihydrofolate <=> Tetrahydrofolate. Tetrahydrofolate + NADP+ <=> Dihydrofolate + NADPH + H+ (R00939, EC 1.5.1.3). Catalysed by dihydrofolate reductase: MYPE6860.
  10-Formyltetrahydrofolate => Tetrahydrofolate. L-Methionyl-tRNA + 10-Formyltetrahydrofolate <=> Tetrahydrofolate + N-Formylmethionyl-tRNA (R03940, EC 2.1.2.9). Catalysed by methionyl-tRNA formyltransferase: MYPE500.
  Folate => Tetrahydrofolate. Tetrahydrofolate + 2 NAD+ <=> Folate + 2 NADH + 2 H+ (R00937, EC 1.5.1.3). Catalysed by dihydrofolate reductase: MYPE6860.
  Folate => Tetrahydrofolate. Tetrahydrofolate + 2 NADP+ <=> Folate + 2 NADPH + 2 H+ (R00940, EC 1.5.1.3). Catalysed by dihydrofolate reductase: MYPE6860.
  Folate <=> Dihydrofolate. Dihydrofolate + NAD+ <=> Folate + NADH + H+ (R02235, EC 1.5.1.3). Catalysed by dihydrofolate reductase: MYPE6860.
  Folate <=> Dihydrofolate. Dihydrofolate + NADP+ <=> Folate + NADPH + H+ (R02236, EC 1.5.1.3). Catalysed by dihydrofolate reductase: MYPE6860.

Modules complete in this genome
  C1-unit interconversion, prokaryotes (M00140)
